Thiamine biosynthesis in Pseudothauera hydrothermalis GD-2

Genome GCF_003345255.1 (Betaproteobacteria); 6 of 11 orthologous groups present.

- ThiC, 4-amino-2-methyl-5-hydroxymethylpyrimidine (HMP) synthase ThiC (COG0422; EC 4.1.99.17): DIE29_RS12530 (WP_114650056.1, 638 aa)
  5-amino-1-(5-phospho-beta-D-ribosyl)imidazole + S-adenosyl-L-methionine = 4-amino-2-methyl-5-(phosphooxymethyl)pyrimidine + CO + 5'-deoxyadenosine + formate + L-methionine + 3 H(+)
- ThiD, Hydroxymethylpyrimidine/phosphomethylpyrimidine kinase (COG0351; EC 2.7.1.49;EC 2.7.4.7): DIE29_RS12525 (WP_114650055.1, 298 aa)
  4-amino-5-hydroxymethyl-2-methylpyrimidine + ATP = 4-amino-2-methyl-5-(phosphooxymethyl)pyrimidine + ADP + H(+); 4-amino-2-methyl-5-(phosphooxymethyl)pyrimidine + ATP = 4-amino-2-methyl-5-(diphosphooxymethyl)pyrimidine + ADP
- ThiS, Sulfur carrier protein ThiS (COG2104): DIE29_RS01415 (WP_102040703.1, 83 aa), DIE29_RS13285 (WP_102043310.1, 67 aa)
- ThiE, Thiamine monophosphate synthase (COG0352; EC 2.5.1.3): DIE29_RS02830 (WP_114649152.1, 218 aa), DIE29_RS02860 (WP_114649155.1, 312 aa)
  (1) 2-[(2R,5Z)-2-carboxy-4-methylthiazol-5(2H)-ylidene]ethyl phosphate + 4-amino-2-methyl-5-(diphosphooxymethyl)pyrimidine + 2 H(+) = thiamine phosphate + CO2 + diphosphate. (2) 2-(2-carboxy-4-methylthiazol-5-yl)ethyl phosphate + 4-amino-2-methyl-5-(diphosphooxymethyl)pyrimidine + 2 H(+) = thiamine phosphate + CO2 + diphosphate. (3) 4-methyl-5-(2-phosphooxyethyl)-thiazole + 4-amino-2-methyl-5-(diphosphooxymethyl)pyrimidine + H(+) = thiamine phosphate + diphosphate
- ThiG, Thiazole synthase ThiGH, ThiG subunit (COG2022; EC 2.8.1.10): DIE29_RS13280 (WP_114650123.1, 261 aa)
  [ThiS sulfur-carrier protein]-C-terminal-Gly-aminoethanethioate + 2-iminoacetate + 1-deoxy-D-xylulose 5-phosphate = [ThiS sulfur-carrier protein]-C-terminal Gly-Gly + 2-[(2R,5Z)-2-carboxy-4-methylthiazol-5(2H)-ylidene]ethyl phosphate + 2 H2O + H(+)
- ThiL, Thiamine monophosphate kinase (COG0611; EC 2.7.4.16): DIE29_RS13740 (WP_102042869.1, 319 aa)
  thiamine phosphate + ATP = thiamine diphosphate + ADP
Not found in this genome: ThiI (COG0301), ThiH (COG1060), ThiM (COG2145), ThiN (COG1564), ThiR (COG1992)
